L-isoleucine biosynthesis in Tritonibacter horizontis

Class: Amino-acid biosynthesis. Proteins placed by automatic annotation (unreviewed entries).

Sub-pathway: 2-oxobutanoate from L-threonine
Step 1 of 1: threonine ammonia-lyase (EC 4.3.1.19). Genes: ilvA (TRIHO_01720, A0A132C2K8)
  L-threonine = 2-oxobutanoate + NH4(+) [RHEA:22108]

Sub-pathway: 2-oxobutanoate from pyruvate
Step 1 of 3: (R)-citramalate synthase (EC 2.3.3.21). Genes: leuA_1 (TRIHO_42790, A0A132BRA2)
  pyruvate + acetyl-CoA + H2O = (3R)-citramalate + CoA + H(+) [RHEA:19045]

Sub-pathway: L-isoleucine from 2-oxobutanoate
Step 1 of 4: acetolactate synthase (EC 2.2.1.6). Genes: ilvH (TRIHO_29230, A0A132BV75), ilvI_2 (TRIHO_29240, A0A132BW47)
  2 pyruvate + H(+) = (2S)-2-acetolactate + CO2 [RHEA:25249]
Step 2 of 4: ketol-acid reductoisomerase (NADP(+)) (EC 1.1.1.86); ketol-acid reductoisomerase [NAD(P)(+)] (EC 1.1.1.383). Genes: ilvC (TRIHO_11470, A0A132C0D5)
  (2R)-2,3-dihydroxy-3-methylbutanoate + NADP(+) = (2S)-2-acetolactate + NADPH + H(+) [RHEA:22068]
  (2R,3R)-2,3-dihydroxy-3-methylpentanoate + NADP(+) = (S)-2-ethyl-2-hydroxy-3-oxobutanoate + NADPH + H(+) [RHEA:13493]
Step 3 of 4: dihydroxy-acid dehydratase (EC 4.2.1.9). Genes: ilvD (TRIHO_37060, A0A132BU02)
  (2R,3R)-2,3-dihydroxy-3-methylpentanoate = (S)-3-methyl-2-oxopentanoate + H2O [RHEA:27694]
  (2R)-2,3-dihydroxy-3-methylbutanoate = 3-methyl-2-oxobutanoate + H2O [RHEA:24809]
Step 4 of 4: branched-chain-amino-acid transaminase (EC 2.6.1.42). Genes: ilvE_1 (TRIHO_02860, A0A132C4F3)
  L-leucine + 2-oxoglutarate = 4-methyl-2-oxopentanoate + L-glutamate [RHEA:18321]
  L-valine + 2-oxoglutarate = 3-methyl-2-oxobutanoate + L-glutamate [RHEA:24813]
  L-isoleucine + 2-oxoglutarate = (S)-3-methyl-2-oxopentanoate + L-glutamate [RHEA:24801]
